Non-phosphorylated Entner-Doudoroff pathway in Desulforamulus ruminis DSM 2154

Genome GCF_000215085.1 (Clostridia); 5 of 11 orthologous groups present.

- Gdh, Glucose 1-dehydrogenase (COG1063; EC 1.1.1.47): DESRU_RS12240 (WP_013842420.1, 339 aa), DESRU_RS12830 (WP_013842512.1, 376 aa), DESRU_RS15110 (WP_013842953.1, 352 aa), DESRU_RS15835 (WP_013843093.1, 337 aa), DESRU_RS15840 (WP_013843094.1, 346 aa)
- GntF, Gluconate kinase (COG1070; EC 2.7.1.12): DESRU_RS15830 (WP_013843092.1, 510 aa)
- Gad, Gluconate dehydratase (COG4948; EC 4.2.1.39): DESRU_RS12855 (WP_013842518.1, 367 aa)
- CutA, Glyceraldehyde dehydrogenase large chain (COG1529; EC 1.2.99.8): DESRU_RS02650 (WP_013840583.1, 907 aa)
- CutC, Glyceraldehyde dehydrogenase small chain (COG2080; EC 1.2.99.8): DESRU_RS02650 (WP_013840583.1, 907 aa)
Not found in this genome: Gld (COG2303), Gnl (COG3386), GntK (COG3265), CutB (COG1319), GckA (COG2379), GarK (COG1929)
